Inorganic Ion Transport and Metabolism in Novosphingobium rosa NBRC 15208
Subsystem of EMBL GEMs Novosphingobium rosa NBRC 15208, a genome-scale metabolic model of Novosphingobium rosa NBRC 15208. It holds 40 reactions and 36 genes.
The model file names no subsystems; reactions are grouped by the subsystem or pathway that their identifiers have in BiGG, VMH, KEGG or MetaCyc, so a group may be only a fragment of its pathway.

1. Arsenate reductase, EC 1.20.4.1
   Arsenate + 2 Reduced glutathione → Arsenite + Oxidized glutathione + H2O  (cytosol)

2. Chloride transport out via proton antiport (2:1) (periplasm)
   H+ [cytosol] + 2 Chloride [periplasm] → 2 Chloride [cytosol] + H+ [periplasm]
   Genes: WP_068080800.1 or WP_068087511.1

3. Cuprous Oxidase (Cu+1), EC 1.16.3
   4 Cu+ + 4 H+ + O2 → 4 Cu2+ + 2 H2O  (periplasm)
   Genes: WP_068094834.1

4. Copper (Cu+2) ABC transporter (periplasm), EC 3.6.3.4
   ATP [cytosol] + Cu2+ [cytosol] + H2O [cytosol] → ADP [cytosol] + H+ [cytosol] + Phosphate [cytosol] + Cu2+ [periplasm]
   Genes: WP_068090739.1

5. FMNH2-dependent monooxygenase, EC 1.14.14.5
   Reduced FMN + Isethionic acid + O2 → FMN + Glycolaldehyde + H+ + H2O + Sulfite  (cytosol)
   Genes: WP_068084660.1

6. FMNH2-dependent monooxygenase (methanesulfonate), EC 1.14.14.5
   Reduced FMN + Methanesulfonate + O2 → Formaldehyde + FMN + H+ + H2O + Sulfite  (cytosol)
   Genes: WP_068084660.1

7. FMNH2-dependent monooxygenase (ethanesulfonate)
   Ethanesulfonate + Reduced FMN + O2 → Acetaldehyde + FMN + H+ + H2O + Sulfite  (cytosol)
   Genes: WP_068084660.1

8. FMNH2-dependent monooxygenase (butanesulfonate), EC 1.14.14.5
   Butanesulfonate + Reduced FMN + O2 → Butanal + FMN + H+ + H2O + Sulfite  (cytosol)
   Genes: WP_068084660.1

9. FMNH2-dependent monooxygenase (sulfoacetate)
   Reduced FMN + O2 + Sulfoacetate → FMN + Glyoxylate + H+ + H2O + Sulfite  (cytosol)
   Genes: WP_068084660.1

10. Fe-enterobactin transport via ABC system (periplasm), EC 3.6.3.34
   ATP [cytosol] + H2O [cytosol] + Fe-enterobactin [periplasm] → ADP [cytosol] + Fe-enterobactin [cytosol] + H+ [cytosol] + Phosphate [cytosol]

11. Fe-enterobactin reduction (Fe(III)-unloading)
   Flavin adenine dinucleotide reduced + 2 Fe-enterobactin → 2 Enterochelin + Flavin adenine dinucleotide oxidized + 2 Fe2+ + 2 H+  (cytosol)

12. Iron (Fe+2) transport out via proton antiport (periplasm)
   Fe2+ [cytosol] + H+ [periplasm] → H+ [cytosol] + Fe2+ [periplasm]
   Genes: WP_068089867.1

13. Iron (II) transport via ABC system (periplasm)
   ATP [cytosol] + H2O [cytosol] + Fe2+ [periplasm] → ADP [cytosol] + Fe2+ [cytosol] + H+ [cytosol] + Phosphate [cytosol]
   Genes: WP_068083101.1 or WP_068091124.1

14. Ferroxidase, EC 1.16.3.1
   4 Fe2+ + 4 H+ + O2 → 4 Fe3+ + 2 H2O  (periplasm)
   Genes: WP_068094834.1

15. Enterochelin transport (secretion periplasm)
   Enterochelin [periplasm] + H+ [periplasm] → H+ [cytosol] + Enterochelin [extracellular space]
   Genes: WP_068088315.1 or WP_084455627.1

16. Magnesium (+2) transport in via diffusion
   Magnesium [periplasm] → Magnesium [cytosol]
   Genes: WP_068089965.1

17. Magnesium (Mg+2) ABC transporter (ubtake, periplasm), EC 3.6.3.2
   ATP [cytosol] + H2O [cytosol] + Magnesium [periplasm] → ADP [cytosol] + H+ [cytosol] + Magnesium [cytosol] + Phosphate [cytosol]
   Genes: WP_084454860.1 or WP_084455765.1

18. Manganese (Mn+2) transport out via proton antiport (periplasm)
   Mn2+ [cytosol] + H+ [periplasm] → H+ [cytosol] + Mn2+ [periplasm]
   Genes: WP_068089867.1 or WP_068092676.1

19. Molybdate transport via ABC system (periplasm), EC 3.6.3.29
   ATP [cytosol] + H2O [cytosol] + Molybdate [periplasm] → ADP [cytosol] + H+ [cytosol] + Molybdate [cytosol] + Phosphate [cytosol]
   Genes: WP_068086251.1 and WP_068086255.1 and WP_068086358.1

20. Sodium transport out via proton antiport (cytoplasm to periplasm)
   Sodium [cytosol] + H+ [periplasm] → H+ [cytosol] + Sodium [periplasm]
   Genes: WP_068080780.1 or WP_068082593.1 or WP_068086442.1 or WP_068087048.1 or WP_068094338.1 or WP_084454809.1

21. Ammonia reversible transport (periplasm)
   Ammonium [periplasm] ⇌ Ammonium [cytosol]
   Genes: WP_084456052.1 (can also be spontaneous)

22. O2 transport via diffusion (periplasm)
   O2 [periplasm] ⇌ O2 [cytosol]
   Genes: none (spontaneous)

23. Phosphate reversible transport via symport (periplasm)
   H+ [periplasm] + Phosphate [periplasm] ⇌ H+ [cytosol] + Phosphate [cytosol]
   Genes: WP_068086247.1 or WP_068088324.1

24. Phosphate transport via ABC system (uptake, periplasm), EC 3.6.3.27
   ATP [cytosol] + H2O [cytosol] + Phosphate [periplasm] → ADP [cytosol] + H+ [cytosol] + 2 Phosphate [cytosol]
   Genes: WP_068088312.1 and WP_068088315.1 and WP_084455630.1 and WP_084455631.1

25. Salmochelin S4 Fe III transport via ABC system periplasm
   ATP [cytosol] + H2O [cytosol] + Salmochelin-S4-Fe-III [periplasm] → ADP [cytosol] + H+ [cytosol] + Phosphate [cytosol] + Salmochelin-S4-Fe-III [cytosol]

26. Salmochelin S4 Fe III reduction Fe III unloading
   Flavin adenine dinucleotide reduced + 2 Salmochelin-S4-Fe-III → Flavin adenine dinucleotide oxidized + 2 Fe2+ + 2 H+ + 2 Salmochelin-S4  (cytosol)

27. Salmochelin S4 transport secretion periplasm
   H+ [periplasm] + Salmochelin-S4 [periplasm] → H+ [cytosol] + Salmochelin-S4 [extracellular space]

28. Sulfate transport via ABC system (periplasm), EC 3.6.3.25
   ATP [cytosol] + H2O [cytosol] + Sulfate [periplasm] → ADP [cytosol] + H+ [cytosol] + Phosphate [cytosol] + Sulfate [cytosol]
   Genes: WP_068086251.1 and WP_068086255.1 and WP_068086358.1

29. Zinc (Zn+2) transport out via proton antiport (periplasm)
   Zinc [cytosol] + H+ [periplasm] → H+ [cytosol] + Zinc [periplasm]
   Genes: WP_068089867.1 or WP_068092676.1

30. Cadmium (Cd+2) transport out via proton antiport (periplasm)
   Cadmium [cytosol] + H+ [periplasm] → H+ [cytosol] + Cadmium [periplasm]
   Genes: WP_068089867.1 or WP_068092676.1

31. Cadmium (+2) transport in via permease (no H+)
   Cadmium [periplasm] → Cadmium [cytosol]

32. Cobalt (Co+2) transport out via proton antiport (periplasm)
   Co2+ [cytosol] + H+ [periplasm] → H+ [cytosol] + Co2+ [periplasm]
   Genes: WP_068089867.1 or WP_068092676.1

33. Cobalt transport in via permease (no H+)
   Co2+ [periplasm] → Co2+ [cytosol]
   Genes: WP_068089965.1

34. Potassium ABC transporter (periplasm), EC 3.6.3.12
   ATP [cytosol] + H2O [cytosol] + Potassium [periplasm] → ADP [cytosol] + H+ [cytosol] + Potassium [cytosol] + Phosphate [cytosol]
   Genes: WP_068079693.1 and WP_068079695.1 and WP_068079697.1

35. Potassium transport out via proton antiport (periplasm)
   Potassium [cytosol] + H+ [periplasm] → H+ [cytosol] + Potassium [periplasm]
   Genes: WP_068080819.1 or WP_068086442.1 or WP_068087048.1 or WP_068088061.1 or WP_068094338.1 or WP_084454809.1

36. Potassium transport in via proton symport (periplasm)
   H+ [periplasm] + Potassium [periplasm] → H+ [cytosol] + Potassium [cytosol]
   Genes: WP_084454873.1

37. Nickle (Ni+2) transport out via proton antiport (periplasm)
   Nickel [cytosol] + H+ [periplasm] → H+ [cytosol] + Nickel [periplasm]
   Genes: WP_068089867.1 or WP_068092676.1

38. Nickel (+2) transport in via permease (no H+)
   Nickel [periplasm] → Nickel [cytosol]
   Genes: WP_068089965.1

39. Nitrite transport in via proton symport, reversible (periplasm)
   H+ [periplasm] + Nitrite [periplasm] ⇌ H+ [cytosol] + Nitrite [cytosol]
   Genes: WP_084455742.1

40. Nitrate transport in via nitrite antiport (periplasm)
   Nitrite [cytosol] + Nitrate [periplasm] → Nitrate [cytosol] + Nitrite [periplasm]

Genes: WP_068089867.1, WP_068092676.1, WP_068080800.1, WP_068087511.1, WP_068089965.1, WP_068094834.1, WP_068090739.1, WP_068084660.1, WP_068083101.1, WP_068091124.1, WP_068088315.1, WP_084455627.1, WP_068079693.1, WP_068079695.1, WP_068079697.1, WP_084454873.1, WP_068080819.1, WP_068086442.1, WP_068087048.1, WP_068088061.1, WP_068094338.1, WP_084454809.1, WP_084454860.1, WP_084455765.1, WP_068086251.1, WP_068086255.1, WP_068086358.1, WP_068080780.1, WP_068082593.1, WP_084456052.1, WP_084455742.1, WP_068086247.1, WP_068088324.1, WP_068088312.1, WP_084455630.1, WP_084455631.1